One subsystem of Minicystis-rosea (paromita98/RECONSTRUCTION-OF-GENOME-SCALE-METABOLIC-MODEL), a genome-scale metabolic model of Minicystis rosea: 3 reactions and 1 gene.

reaction | equation | compartment | EC | gene rule | PMID
ATP:pantothenate 4'-phosphotransferase | ATP + Pantetheine => H+ + ADP + Phosphopantetheine | cytosol | 2.7.1.33 | NZ_CP016211_1_13496005_13496763 | -
ATP:pantothenate 4'-phosphotransferase | ATP + N-Pantothenoylcysteine => H+ + ADP + (R)-4'-Phosphopantothenoyl-L-cysteine | cytosol | 2.7.1.33 | NZ_CP016211_1_13496005_13496763 | -
ATP:pantothenate 4'-phosphotransferase | ATP + PAN => H+ + ADP + 4-phosphopantothenate | cytosol | 2.7.1.33 | NZ_CP016211_1_13496005_13496763 | -

Subsystem: phosphopantothenate biosynthesis II